Methylglyoxal degradation in Polynucleobacter arcticus

Class: Secondary metabolite metabolism. Proteins placed by automatic annotation (unreviewed entries).

Sub-pathway: (R)-lactate from methylglyoxal
Step 1 of 2: lactoylglutathione lyase (EC 4.4.1.5). Genes: gloA (DN92_05435, A0A6M9PJF8)
  (R)-S-lactoylglutathione = methylglyoxal + glutathione [RHEA:19069]
Step 2 of 2: hydroxyacylglutathione hydrolase (EC 3.1.2.6). Genes: gloB (DN92_04720, A0A6M9PWU5)
  an S-(2-hydroxyacyl)glutathione + H2O = a 2-hydroxy carboxylate + glutathione + H(+) [RHEA:21864]
